Clusters of the STRING functional association network
Organism: Paracoccus contaminans
Each line gives the genes, then the name.

ARJ68388.1 (Fructose-bisphosphatase class II); pgk (Phosphoglycerate kinase); ARJ68395.1 (Fructose-bisphosphate aldolase); ARJ70651.1 (Type I glyceraldehyde-3-phosphate dehydrogenase); ARJ68648.1 (Type I glyceraldehyde-3-phosphate dehydrogenase); ARJ68810.1 (Sugar kinase); tal (Fructose-6-phosphate aldolase); ARJ69544.1 (Pyruvate kinase); pgi (Glucose-6-phosphate isomerase); tpiA (Triose-phosphate isomerase); ARJ70549.1 (Transketolase); eno (Phosphopyruvate hydratase) -> Carbon fixation in photosynthetic organisms, and Glycolysis
pgk (Phosphoglycerate kinase); ARJ70651.1 (Type I glyceraldehyde-3-phosphate dehydrogenase); ARJ68648.1 (Type I glyceraldehyde-3-phosphate dehydrogenase); ARJ69544.1 (Pyruvate kinase); pgi (Glucose-6-phosphate isomerase); tpiA (Triose-phosphate isomerase); eno (Phosphopyruvate hydratase) -> Glycolysis, and Glyceraldehyde-3-phosphate dehydrogenase, type I
ARJ68388.1 (Fructose-bisphosphatase class II); ARJ68395.1 (Fructose-bisphosphate aldolase); ARJ68810.1 (Sugar kinase); tal (Fructose-6-phosphate aldolase); ARJ70549.1 (Transketolase) -> Pentose phosphate pathway
rplC (50S ribosomal protein L3); rplD (50S ribosomal protein L4); rplW (50S ribosomal protein L23); rplB (50S ribosomal protein L2); rplV (50S ribosomal protein L22); rplP (50S ribosomal protein L16); rpmC (50S ribosomal protein L29); rplN (50S ribosomal protein L14); rplX (50S ribosomal protein L24); rplE (50S ribosomal protein L5); rplF (50S ribosomal protein L6); rplR (50S ribosomal protein L18); rpmD (50S ribosomal protein L30) -> rRNA-binding
ARJ68309.1 (Ribokinase); ARJ69869.1 (SAM-dependent methyltransferase); ARJ69870.1 (PIN domain-containing protein); zwf (Glucose-6-phosphate dehydrogenase); pgl (6-phosphogluconolactonase); ARJ70136.1 (Keto-deoxy-phosphogluconate aldolase); edd (Phosphogluconate dehydratase) -> Pentose phosphate pathway, and PUA domain superfamily
rplC (50S ribosomal protein L3); rplD (50S ribosomal protein L4); rplW (50S ribosomal protein L23); rplB (50S ribosomal protein L2); rplV (50S ribosomal protein L22); rplP (50S ribosomal protein L16); rplN (50S ribosomal protein L14) -> Mixed, incl. Large ribosomal subunit, and Methylation
ARJ68378.1 (Dihydrolipoyl dehydrogenase); ARJ68726.1 (Isocitrate dehydrogenase); ARJ69414.1 (Pyruvate dehydrogenase complex dihydrolipoamide acetyltransferase); ARJ69416.1 (Pyruvate dehydrogenase complex E1 component subunit beta); pdhA (Pyruvate dehydrogenase (acetyl-transferring) E1 component subunit alph); ARJ69682.1 (Dihydrolipoyl dehydrogenase); ARJ69685.1 (Dihydrolipoamide succinyltransferase); ARJ69686.1 (2-oxoglutarate dehydrogenase E1 component); sucD (succinate--CoA ligase subunit alpha); sucC (succinate--CoA ligase subunit beta); ARJ69833.1 (Succinate dehydrogenase, cytochrome b556 subunit); ARJ69834.1 (Succinate dehydrogenase); ARJ69835.1 (Succinate dehydrogenase flavoprotein subunit); ARJ69839.1 (Succinate dehydrogenase iron-sulfur subunit); ARJ69991.1 (Aconitate hydratase 1); ARJ70273.1 (Citrate (Si)-synthase); ARJ70476.1 (Glutathione-disulfide reductase) -> Citrate cycle (TCA cycle)
sucD (succinate--CoA ligase subunit alpha); sucC (succinate--CoA ligase subunit beta); ARJ69833.1 (Succinate dehydrogenase, cytochrome b556 subunit); ARJ69834.1 (Succinate dehydrogenase); ARJ69835.1 (Succinate dehydrogenase flavoprotein subunit); ARJ69839.1 (Succinate dehydrogenase iron-sulfur subunit) -> Succinate dehydrogenase activity, and CoA-ligase
ARJ68378.1 (Dihydrolipoyl dehydrogenase); ARJ69414.1 (Pyruvate dehydrogenase complex dihydrolipoamide acetyltransferase); pdhA (Pyruvate dehydrogenase (acetyl-transferring) E1 component subunit alph); ARJ69682.1 (Dihydrolipoyl dehydrogenase); ARJ69685.1 (Dihydrolipoamide succinyltransferase); ARJ69686.1 (2-oxoglutarate dehydrogenase E1 component) -> e3 binding domain, and Dehydrogenase, E1 component
ARJ68328.1 (2-hydroxy-acid oxidase); ARJ68385.1 (Citramalate synthase); leuA (2-isopropylmalate synthase); lldD (Alpha-hydroxy-acid oxidizing enzyme); ARJ68760.1 (Thiamine pyrophosphate-binding protein); ilvD (Dihydroxy-acid dehydratase); ilvE (Branched-chain amino acid aminotransferase); ilvC (Ketol-acid reductoisomerase); leuC (3-isopropylmalate dehydratase large subunit); leuD (3-isopropylmalate dehydratase small subunit); leuB (3-isopropylmalate dehydrogenase); ARJ70131.1 (Acetolactate synthase small subunit); ARJ70133.1 (Acetolactate synthase 3 large subunit) -> Valine, leucine and isoleucine biosynthesis
ARJ68760.1 (Thiamine pyrophosphate-binding protein); ilvC (Ketol-acid reductoisomerase); leuC (3-isopropylmalate dehydratase large subunit); leuD (3-isopropylmalate dehydratase small subunit); leuB (3-isopropylmalate dehydrogenase); ARJ70131.1 (Acetolactate synthase small subunit); ARJ70133.1 (Acetolactate synthase 3 large subunit) -> Valine, leucine and isoleucine biosynthesis
fumC (Fumarate hydratase, class II); selD (Selenide, water dikinase SelD); ARJ69266.1 (Molybdopterin oxidoreductase); ARJ69267.1 (Formate dehydrogenase-N subunit alpha); ARJ69268.1 (Formate dehydrogenase subunit beta); ARJ69269.1 (Formate dehydrogenase subunit gamma); fdhE (Formate dehydrogenase accessory protein FdhE); selA (L-seryl-tRNA(Sec) selenium transferase); glcB (Malate synthase G); mdh (Malate dehydrogenase); ARJ69858.1 (Formate dehydrogenase subunit gamma); ARJ69859.1 (Formate dehydrogenase); ARJ69860.1 (Formate dehydrogenase subunit alpha); B0A89_09725 (Sulfurtransferase FdhD); ARJ69892.1 (NADP-dependent malic enzyme); purU (Formyltetrahydrofolate deformylase) -> Methane metabolism, and Selenium
ARJ69858.1 (Formate dehydrogenase subunit gamma); ARJ69859.1 (Formate dehydrogenase); ARJ69860.1 (Formate dehydrogenase subunit alpha); B0A89_09725 (Sulfurtransferase FdhD); purU (Formyltetrahydrofolate deformylase) -> NADH dehydrogenase complex, and Formate dehydrogenase (NAD+) activity
ARJ69266.1 (Molybdopterin oxidoreductase); ARJ69267.1 (Formate dehydrogenase-N subunit alpha); ARJ69268.1 (Formate dehydrogenase subunit beta); ARJ69269.1 (Formate dehydrogenase subunit gamma); fdhE (Formate dehydrogenase accessory protein FdhE) -> Nitrate reductase activity, and Prokaryotic cytochrome b561
B0A89_00480 (Incomplete); ARJ68483.1 (Hypothetical protein); ARJ68484.1 (MBL fold hydrolase); ARJ68485.1 (biotin--[acetyl-CoA-carboxylase] ligase); nuoN (NADH-quinone oxidoreductase subunit N); ARJ68487.1 (NADH-quinone oxidoreductase subunit M); ARJ68488.1 (NADH-quinone oxidoreductase subunit L); nuoK (NADH-quinone oxidoreductase subunit K); ARJ68490.1 (Hypothetical protein); ARJ68491.1 (NADH:ubiquinone oxidoreductase subunit J); ARJ68492.1 (Hypothetical protein); nuoI (NADH-quinone oxidoreductase subunit I); ARJ68494.1 (Hypothetical protein); nuoH (NADH-quinone oxidoreductase subunit H); ARJ68496.1 (Hypothetical protein); ARJ68497.1 (NADH-quinone oxidoreductase subunit G); ARJ68498.1 (Hypothetical protein); ARJ70626.1 (Hypothetical protein); ARJ68499.1 (NADH-quinone oxidoreductase subunit F); ARJ68500.1 (Hypothetical protein); ARJ68501.1 (Hypothetical protein); ARJ68502.1 (NADH-quinone oxidoreductase subunit E); nuoD (NADH-quinone oxidoreductase subunit D); nuoC (NADH-quinone oxidoreductase subunit C); nuoB (NADH-quinone oxidoreductase subunit B); nuoA (NADH-quinone oxidoreductase subunit A); ARJ68869.1 (Monovalent cation/H+ antiporter subunit A); ARJ68870.1 (Na+/H+ antiporter subunit C); B0A89_03710 (Monovalent cation/H+ antiporter subunit D); ARJ70691.1 (K+/H+ antiporter subunit F); ARJ68872.1 (Na+/H+ antiporter subunit G); ARJ69028.1 (Hypothetical protein); ARJ69029.1 (Cytochrome b); ARJ69030.1 (Ubiquinol-cytochrome c reductase iron-sulfur subunit); ARJ69230.1 (Peptidase M16); ARJ70749.1 (Peptidase M16); ARJ70796.1 (Complex I NDUFA9 subunit family protein); ARJ69526.1 (Cytochrome ubiquinol oxidase subunit I); ARJ70798.1 (Cytochrome d ubiquinol oxidase subunit II); ARJ70836.1 (Cytochrome c oxidase subunit II); ctaB (Protoheme IX farnesyltransferase); ARJ69750.1 (Hypothetical protein); ctaG (Cytochrome c oxidase assembly protein); ARJ69752.1 (Cytochrome c oxidase subunit 3); ARJ70837.1 (Cytochrome oxidase biogenesis protein Surf1, facilitates heme A insert); ARJ70838.1 (Peptidase M16); ARJ69754.1 (GNAT family N-acetyltransferase); ARJ69755.1 (Hydroxyacid dehydrogenase); ARJ70126.1 (Cytochrome c family protein) -> Mixed, incl. Oxidative phosphorylation, and Antiporter activity
B0A89_00480 (Incomplete); ARJ68483.1 (Hypothetical protein); ARJ68484.1 (MBL fold hydrolase); ARJ68485.1 (biotin--[acetyl-CoA-carboxylase] ligase); nuoN (NADH-quinone oxidoreductase subunit N); ARJ68487.1 (NADH-quinone oxidoreductase subunit M); ARJ68488.1 (NADH-quinone oxidoreductase subunit L); nuoK (NADH-quinone oxidoreductase subunit K); ARJ68490.1 (Hypothetical protein); ARJ68491.1 (NADH:ubiquinone oxidoreductase subunit J); ARJ68492.1 (Hypothetical protein); nuoI (NADH-quinone oxidoreductase subunit I); ARJ68494.1 (Hypothetical protein); nuoH (NADH-quinone oxidoreductase subunit H); ARJ68496.1 (Hypothetical protein); ARJ68497.1 (NADH-quinone oxidoreductase subunit G); ARJ68498.1 (Hypothetical protein); ARJ70626.1 (Hypothetical protein); ARJ68499.1 (NADH-quinone oxidoreductase subunit F); ARJ68500.1 (Hypothetical protein); ARJ68501.1 (Hypothetical protein); ARJ68502.1 (NADH-quinone oxidoreductase subunit E); nuoD (NADH-quinone oxidoreductase subunit D); nuoC (NADH-quinone oxidoreductase subunit C); nuoB (NADH-quinone oxidoreductase subunit B); nuoA (NADH-quinone oxidoreductase subunit A); ARJ69028.1 (Hypothetical protein); ARJ69029.1 (Cytochrome b); ARJ69030.1 (Ubiquinol-cytochrome c reductase iron-sulfur subunit); ARJ69230.1 (Peptidase M16); ARJ70749.1 (Peptidase M16); ARJ70796.1 (Complex I NDUFA9 subunit family protein); ARJ69526.1 (Cytochrome ubiquinol oxidase subunit I); ARJ70798.1 (Cytochrome d ubiquinol oxidase subunit II); ARJ70836.1 (Cytochrome c oxidase subunit II); ctaB (Protoheme IX farnesyltransferase); ARJ69750.1 (Hypothetical protein); ctaG (Cytochrome c oxidase assembly protein); ARJ69752.1 (Cytochrome c oxidase subunit 3); ARJ70837.1 (Cytochrome oxidase biogenesis protein Surf1, facilitates heme A insert); ARJ70838.1 (Peptidase M16); ARJ69754.1 (GNAT family N-acetyltransferase); ARJ69755.1 (Hydroxyacid dehydrogenase); ARJ70126.1 (Cytochrome c family protein) -> Oxidative phosphorylation, and Peptidase M16, C-terminal
B0A89_00480 (Incomplete); nuoN (NADH-quinone oxidoreductase subunit N); ARJ68487.1 (NADH-quinone oxidoreductase subunit M); ARJ68488.1 (NADH-quinone oxidoreductase subunit L); nuoK (NADH-quinone oxidoreductase subunit K); ARJ68491.1 (NADH:ubiquinone oxidoreductase subunit J); nuoI (NADH-quinone oxidoreductase subunit I); nuoH (NADH-quinone oxidoreductase subunit H); ARJ68497.1 (NADH-quinone oxidoreductase subunit G); ARJ68499.1 (NADH-quinone oxidoreductase subunit F); ARJ68502.1 (NADH-quinone oxidoreductase subunit E); nuoD (NADH-quinone oxidoreductase subunit D); nuoC (NADH-quinone oxidoreductase subunit C); nuoB (NADH-quinone oxidoreductase subunit B); nuoA (NADH-quinone oxidoreductase subunit A); ARJ69028.1 (Hypothetical protein); ARJ69029.1 (Cytochrome b); ARJ69030.1 (Ubiquinol-cytochrome c reductase iron-sulfur subunit); ARJ69230.1 (Peptidase M16); ARJ70749.1 (Peptidase M16); ARJ70796.1 (Complex I NDUFA9 subunit family protein); ARJ69526.1 (Cytochrome ubiquinol oxidase subunit I); ARJ70798.1 (Cytochrome d ubiquinol oxidase subunit II); ARJ70836.1 (Cytochrome c oxidase subunit II); ctaB (Protoheme IX farnesyltransferase); ARJ69750.1 (Hypothetical protein); ctaG (Cytochrome c oxidase assembly protein); ARJ69752.1 (Cytochrome c oxidase subunit 3); ARJ70837.1 (Cytochrome oxidase biogenesis protein Surf1, facilitates heme A insert); ARJ70838.1 (Peptidase M16); ARJ69754.1 (GNAT family N-acetyltransferase); ARJ69755.1 (Hydroxyacid dehydrogenase); ARJ70126.1 (Cytochrome c family protein) -> Oxidative phosphorylation, and Peptidase M16, C-terminal
nuoN (NADH-quinone oxidoreductase subunit N); ARJ68487.1 (NADH-quinone oxidoreductase subunit M); ARJ68488.1 (NADH-quinone oxidoreductase subunit L); nuoK (NADH-quinone oxidoreductase subunit K); ARJ68491.1 (NADH:ubiquinone oxidoreductase subunit J); nuoI (NADH-quinone oxidoreductase subunit I); nuoH (NADH-quinone oxidoreductase subunit H); ARJ68497.1 (NADH-quinone oxidoreductase subunit G); ARJ68499.1 (NADH-quinone oxidoreductase subunit F); ARJ68502.1 (NADH-quinone oxidoreductase subunit E); nuoD (NADH-quinone oxidoreductase subunit D); nuoC (NADH-quinone oxidoreductase subunit C); nuoB (NADH-quinone oxidoreductase subunit B); nuoA (NADH-quinone oxidoreductase subunit A); ARJ69028.1 (Hypothetical protein); ARJ69029.1 (Cytochrome b); ARJ69030.1 (Ubiquinol-cytochrome c reductase iron-sulfur subunit); ARJ69230.1 (Peptidase M16); ARJ70749.1 (Peptidase M16); ARJ70796.1 (Complex I NDUFA9 subunit family protein); ARJ70126.1 (Cytochrome c family protein) -> Oxidoreductase activity, acting on NAD(P)H, quinone or similar compound as acceptor, and Ubiquinol-cytochrome-c reductase activity
nuoN (NADH-quinone oxidoreductase subunit N); ARJ68487.1 (NADH-quinone oxidoreductase subunit M); ARJ68488.1 (NADH-quinone oxidoreductase subunit L); nuoK (NADH-quinone oxidoreductase subunit K); ARJ68491.1 (NADH:ubiquinone oxidoreductase subunit J); nuoI (NADH-quinone oxidoreductase subunit I); nuoH (NADH-quinone oxidoreductase subunit H); ARJ68497.1 (NADH-quinone oxidoreductase subunit G); ARJ68499.1 (NADH-quinone oxidoreductase subunit F); ARJ68502.1 (NADH-quinone oxidoreductase subunit E); nuoD (NADH-quinone oxidoreductase subunit D); nuoC (NADH-quinone oxidoreductase subunit C); nuoB (NADH-quinone oxidoreductase subunit B); nuoA (NADH-quinone oxidoreductase subunit A) -> Oxidoreductase activity, acting on NAD(P)H, quinone or similar compound as acceptor
nuoN (NADH-quinone oxidoreductase subunit N); ARJ68487.1 (NADH-quinone oxidoreductase subunit M); ARJ68491.1 (NADH:ubiquinone oxidoreductase subunit J); nuoI (NADH-quinone oxidoreductase subunit I); nuoH (NADH-quinone oxidoreductase subunit H); nuoD (NADH-quinone oxidoreductase subunit D); nuoC (NADH-quinone oxidoreductase subunit C); nuoB (NADH-quinone oxidoreductase subunit B); nuoA (NADH-quinone oxidoreductase subunit A) -> Quinone
rplX (50S ribosomal protein L24); rplE (50S ribosomal protein L5); rplF (50S ribosomal protein L6); rplR (50S ribosomal protein L18); rpmD (50S ribosomal protein L30) -> Mixed, incl. KOW (Kyprides, Ouzounis, Woese) motif., and Large ribosomal subunit
ARJ69028.1 (Hypothetical protein); ARJ69029.1 (Cytochrome b); ARJ69030.1 (Ubiquinol-cytochrome c reductase iron-sulfur subunit); ARJ70796.1 (Complex I NDUFA9 subunit family protein); ARJ70126.1 (Cytochrome c family protein) -> Ubiquinol-cytochrome-c reductase activity, and NmrA-like family
B0A89_00480 (Incomplete); ARJ70836.1 (Cytochrome c oxidase subunit II); ctaB (Protoheme IX farnesyltransferase); ctaG (Cytochrome c oxidase assembly protein); ARJ69752.1 (Cytochrome c oxidase subunit 3); ARJ70837.1 (Cytochrome oxidase biogenesis protein Surf1, facilitates heme A insert) -> Cytochrome-c oxidase activity, and Signal-anchor
ARJ68483.1 (Hypothetical protein); ARJ68484.1 (MBL fold hydrolase); ARJ68485.1 (biotin--[acetyl-CoA-carboxylase] ligase); ARJ68490.1 (Hypothetical protein); ARJ68492.1 (Hypothetical protein); ARJ68494.1 (Hypothetical protein); ARJ68496.1 (Hypothetical protein); ARJ68498.1 (Hypothetical protein); ARJ70626.1 (Hypothetical protein); ARJ68500.1 (Hypothetical protein); ARJ68501.1 (Hypothetical protein) -> Mostly uncharacterized, incl. Biotinyl protein ligase (BPL) and lipoyl protein ligase (LPL), catalytic domain, and Sodium Bile acid symporter family
ARJ68492.1 (Hypothetical protein); ARJ68494.1 (Hypothetical protein); ARJ68496.1 (Hypothetical protein); ARJ68498.1 (Hypothetical protein); ARJ70626.1 (Hypothetical protein) -> AhpD-like, and Signal
ARJ68869.1 (Monovalent cation/H+ antiporter subunit A); ARJ68870.1 (Na+/H+ antiporter subunit C); B0A89_03710 (Monovalent cation/H+ antiporter subunit D); ARJ70691.1 (K+/H+ antiporter subunit F); ARJ68872.1 (Na+/H+ antiporter subunit G) -> Cation:cation antiporter activity, and Potassium ion transport
ARJ70655.1 (Methylmalonate-semialdehyde dehydrogenase (CoA acylating)); ARJ68621.1 (acyl-CoA dehydrogenase); ARJ68622.1 (enoyl-CoA hydratase); ARJ68623.1 (3-hydroxyisobutyrate dehydrogenase); ARJ68721.1 (enoyl-CoA hydratase); ARJ68887.1 (succinyl-CoA--3-ketoacid-CoA transferase); ARJ68888.1 (succinyl-CoA--3-ketoacid-CoA transferase); ARJ68904.1 (CoA ester lyase); ARJ69043.1 (Aldehyde dehydrogenase); ARJ69070.1 (enoyl-CoA hydratase); ARJ69379.1 (Hypothetical protein); ARJ69401.1 (crotonyl-CoA carboxylase/reductase); ARJ69402.1 (Protein meaA); ARJ69461.1 (Electron transfer flavoprotein-ubiquinone oxidoreductase); ARJ69475.1 (acyl-CoA dehydrogenase); ARJ69484.1 (3-hydroxybutyryl-CoA dehydrogenase); ARJ69485.1 (Electron transfer flavoprotein subunit alpha); ARJ69486.1 (Electron transfer flavoprotein subunit beta); ARJ69512.1 (Aldehyde dehydrogenase family protein); ARJ69557.1 (Catalyzes the oxidation of acetaldehyde, benzaldehyde, propionaldehyde); ARJ69575.1 (acetyl-CoA acetyltransferase); ARJ69613.1 (Methylmalonyl Co-A mutase-associated GTPase MeaB); ARJ69656.1 (beta-ketoacyl-ACP reductase); ARJ69692.1 (enoyl-CoA hydratase); ARJ69699.1 (acyl-CoA dehydrogenase); ARJ69830.1 (CoA ester lyase); ARJ69832.1 (Hypothetical protein); ARJ69847.1 (3-hydroxyacyl-CoA dehydrogenase); ARJ69849.1 (acetyl-CoA acetyltransferase); ARJ69850.1 (acyl-CoA dehydrogenase); prpE (Catalyzes the formation of propionyl-CoA using propionate as a substra); ARJ70862.1 (methylmalonyl-CoA epimerase); ARJ70880.1 (acyl-CoA dehydrogenase); ARJ70110.1 (methylcrotonoyl-CoA carboxylase); ARJ70111.1 (3-methylcrotonyl-CoA carboxylase); ARJ70113.1 (hydroxymethylglutaryl-CoA lyase); ARJ70114.1 (enoyl-CoA hydratase); ARJ70177.1 (Oxidoreductase); acsA (acetate--CoA ligase); ARJ70928.1 ((R)-hydratase); ARJ70935.1 (methylmalonyl-CoA carboxyltransferase); ARJ70936.1 (acetyl/propionyl-CoA carboxylase subunit alpha); ARJ70527.1 (methylmalonyl-CoA mutase) -> Mixed, incl. Valine, leucine and isoleucine degradation, and Enoyl-CoA hydratase, C-terminal
ARJ70655.1 (Methylmalonate-semialdehyde dehydrogenase (CoA acylating)); ARJ68621.1 (acyl-CoA dehydrogenase); ARJ68622.1 (enoyl-CoA hydratase); ARJ68623.1 (3-hydroxyisobutyrate dehydrogenase); ARJ68721.1 (enoyl-CoA hydratase); ARJ68887.1 (succinyl-CoA--3-ketoacid-CoA transferase); ARJ68888.1 (succinyl-CoA--3-ketoacid-CoA transferase); ARJ69043.1 (Aldehyde dehydrogenase); ARJ69070.1 (enoyl-CoA hydratase); ARJ69379.1 (Hypothetical protein); ARJ69461.1 (Electron transfer flavoprotein-ubiquinone oxidoreductase); ARJ69475.1 (acyl-CoA dehydrogenase); ARJ69484.1 (3-hydroxybutyryl-CoA dehydrogenase); ARJ69485.1 (Electron transfer flavoprotein subunit alpha); ARJ69486.1 (Electron transfer flavoprotein subunit beta); ARJ69512.1 (Aldehyde dehydrogenase family protein); ARJ69557.1 (Catalyzes the oxidation of acetaldehyde, benzaldehyde, propionaldehyde); ARJ69575.1 (acetyl-CoA acetyltransferase); ARJ69656.1 (beta-ketoacyl-ACP reductase); ARJ69692.1 (enoyl-CoA hydratase); ARJ69847.1 (3-hydroxyacyl-CoA dehydrogenase); ARJ69849.1 (acetyl-CoA acetyltransferase); ARJ69850.1 (acyl-CoA dehydrogenase); prpE (Catalyzes the formation of propionyl-CoA using propionate as a substra); ARJ70880.1 (acyl-CoA dehydrogenase); ARJ70110.1 (methylcrotonoyl-CoA carboxylase); ARJ70111.1 (3-methylcrotonyl-CoA carboxylase); ARJ70113.1 (hydroxymethylglutaryl-CoA lyase); ARJ70114.1 (enoyl-CoA hydratase); ARJ70177.1 (Oxidoreductase); acsA (acetate--CoA ligase); ARJ70928.1 ((R)-hydratase); ARJ70935.1 (methylmalonyl-CoA carboxyltransferase); ARJ70936.1 (acetyl/propionyl-CoA carboxylase subunit alpha) -> Valine, leucine and isoleucine degradation, and Enoyl-CoA hydratase, C-terminal
ARJ68621.1 (acyl-CoA dehydrogenase); ARJ68622.1 (enoyl-CoA hydratase); ARJ68623.1 (3-hydroxyisobutyrate dehydrogenase); ARJ68721.1 (enoyl-CoA hydratase); ARJ68887.1 (succinyl-CoA--3-ketoacid-CoA transferase); ARJ68888.1 (succinyl-CoA--3-ketoacid-CoA transferase); ARJ69070.1 (enoyl-CoA hydratase); ARJ69379.1 (Hypothetical protein); ARJ69461.1 (Electron transfer flavoprotein-ubiquinone oxidoreductase); ARJ69475.1 (acyl-CoA dehydrogenase); ARJ69484.1 (3-hydroxybutyryl-CoA dehydrogenase); ARJ69485.1 (Electron transfer flavoprotein subunit alpha); ARJ69486.1 (Electron transfer flavoprotein subunit beta); ARJ69575.1 (acetyl-CoA acetyltransferase); ARJ69656.1 (beta-ketoacyl-ACP reductase); ARJ69692.1 (enoyl-CoA hydratase); ARJ69847.1 (3-hydroxyacyl-CoA dehydrogenase); ARJ69849.1 (acetyl-CoA acetyltransferase); ARJ69850.1 (acyl-CoA dehydrogenase); ARJ70880.1 (acyl-CoA dehydrogenase); ARJ70110.1 (methylcrotonoyl-CoA carboxylase); ARJ70111.1 (3-methylcrotonyl-CoA carboxylase); ARJ70113.1 (hydroxymethylglutaryl-CoA lyase); ARJ70114.1 (enoyl-CoA hydratase); ARJ70928.1 ((R)-hydratase) -> Valine, leucine and isoleucine degradation, and Enoyl-CoA hydratase, C-terminal
ARJ68621.1 (acyl-CoA dehydrogenase); ARJ68622.1 (enoyl-CoA hydratase); ARJ68623.1 (3-hydroxyisobutyrate dehydrogenase); ARJ68721.1 (enoyl-CoA hydratase); ARJ68887.1 (succinyl-CoA--3-ketoacid-CoA transferase); ARJ68888.1 (succinyl-CoA--3-ketoacid-CoA transferase); ARJ69070.1 (enoyl-CoA hydratase); ARJ69379.1 (Hypothetical protein); ARJ69461.1 (Electron transfer flavoprotein-ubiquinone oxidoreductase); ARJ69475.1 (acyl-CoA dehydrogenase); ARJ69484.1 (3-hydroxybutyryl-CoA dehydrogenase); ARJ69485.1 (Electron transfer flavoprotein subunit alpha); ARJ69486.1 (Electron transfer flavoprotein subunit beta); ARJ69575.1 (acetyl-CoA acetyltransferase); ARJ69656.1 (beta-ketoacyl-ACP reductase); ARJ69692.1 (enoyl-CoA hydratase); ARJ69847.1 (3-hydroxyacyl-CoA dehydrogenase); ARJ69849.1 (acetyl-CoA acetyltransferase); ARJ69850.1 (acyl-CoA dehydrogenase); ARJ70928.1 ((R)-hydratase) -> Butanoate metabolism, and Enoyl-CoA hydratase, C-terminal
ARJ68621.1 (acyl-CoA dehydrogenase); ARJ68622.1 (enoyl-CoA hydratase); ARJ68623.1 (3-hydroxyisobutyrate dehydrogenase); ARJ68721.1 (enoyl-CoA hydratase); ARJ68887.1 (succinyl-CoA--3-ketoacid-CoA transferase); ARJ68888.1 (succinyl-CoA--3-ketoacid-CoA transferase); ARJ69070.1 (enoyl-CoA hydratase); ARJ69379.1 (Hypothetical protein); ARJ69484.1 (3-hydroxybutyryl-CoA dehydrogenase); ARJ69575.1 (acetyl-CoA acetyltransferase); ARJ69656.1 (beta-ketoacyl-ACP reductase); ARJ69692.1 (enoyl-CoA hydratase); ARJ69847.1 (3-hydroxyacyl-CoA dehydrogenase); ARJ69849.1 (acetyl-CoA acetyltransferase); ARJ70928.1 ((R)-hydratase) -> Enoyl-CoA hydratase/isomerase, and Synthesis and degradation of ketone bodies
ARJ68887.1 (succinyl-CoA--3-ketoacid-CoA transferase); ARJ68888.1 (succinyl-CoA--3-ketoacid-CoA transferase); ARJ69575.1 (acetyl-CoA acetyltransferase); ARJ69847.1 (3-hydroxyacyl-CoA dehydrogenase); ARJ69849.1 (acetyl-CoA acetyltransferase) -> Synthesis and degradation of ketone bodies
ARJ68621.1 (acyl-CoA dehydrogenase); ARJ68622.1 (enoyl-CoA hydratase); ARJ68623.1 (3-hydroxyisobutyrate dehydrogenase); ARJ68721.1 (enoyl-CoA hydratase); ARJ69070.1 (enoyl-CoA hydratase); ARJ69379.1 (Hypothetical protein) -> Enoyl-CoA hydratase/isomerase, and 3-hydroxyisobutyrate dehydrogenase-related
ARJ69461.1 (Electron transfer flavoprotein-ubiquinone oxidoreductase); ARJ69475.1 (acyl-CoA dehydrogenase); ARJ69485.1 (Electron transfer flavoprotein subunit alpha); ARJ69486.1 (Electron transfer flavoprotein subunit beta); ARJ69850.1 (acyl-CoA dehydrogenase) -> Electron transfer flavoprotein domain, and Acetyl-CoA dehydrogenase C-terminal like
ARJ70880.1 (acyl-CoA dehydrogenase); ARJ70110.1 (methylcrotonoyl-CoA carboxylase); ARJ70111.1 (3-methylcrotonyl-CoA carboxylase); ARJ70113.1 (hydroxymethylglutaryl-CoA lyase); ARJ70114.1 (enoyl-CoA hydratase) -> propionyl-CoA carboxylase activity, and Branched-chain amino acid catabolic process
ARJ70655.1 (Methylmalonate-semialdehyde dehydrogenase (CoA acylating)); prpE (Catalyzes the formation of propionyl-CoA using propionate as a substra); ARJ70177.1 (Oxidoreductase); ARJ70935.1 (methylmalonyl-CoA carboxyltransferase); ARJ70936.1 (acetyl/propionyl-CoA carboxylase subunit alpha) -> propionyl-CoA carboxylase activity, and AMP binding
